Organism: Mycolicibacterium chlorophenolicum. Proteins placed by automatic annotation (unreviewed entries).

Sub-pathway: AMP from ADP
Step 1 of 1: adenylate kinase (EC 2.7.4.3). Genes: adk (MCHLDSM_04252, A0A0J6VQC5)
  AMP + ATP = 2 ADP [RHEA:12973]

Sub-pathway: AMP from adenine
Step 1 of 1: adenine phosphoribosyltransferase (EC 2.4.2.7). Genes: apt (MCHLDSM_02086, A0A0J6W6P6)
  AMP + diphosphate = 5-phospho-alpha-D-ribose 1-diphosphate + adenine [RHEA:16609]

Pathway: AMP biosynthesis via salvage pathway (purine metabolism) in Mycolicibacterium chlorophenolicum.
